Organism: Thermus filiformis. Proteins placed by automatic annotation (unreviewed entries).

Sub-pathway: cob(II)yrinate a,c-diamide from sirohydrochlorin (anaerobic route)
Step 6 of 10: cobalt-precorrin-5B (C(1))-methyltransferase (EC 2.1.1.195). Genes: cbiD (THFILI_01545, A0A0A2X8T3)
  Co-precorrin-5B + S-adenosyl-L-methionine = Co-precorrin-6A + S-adenosyl-L-homocysteine [RHEA:26285]
Step 10 of 10: cobyrinate a,c-diamide synthase (glutamine-hydrolyzing) (EC 6.3.5.11). Genes: cbiA (THFILI_01575, A0A0A2WS68)
  cob(II)yrinate + 2 L-glutamine + 2 ATP + 2 H2O = cob(II)yrinate a,c diamide + 2 L-glutamate + 2 ADP + 2 phosphate + 2 H(+) [RHEA:26289]

Sub-pathway: adenosylcobalamin from cob(II)yrinate a,c-diamide
Step 2 of 7: corrinoid adenosyltransferase (EC 2.5.1.17). Genes: THFILI_04090 (A0A0D6X9K4)
  2 cob(II)alamin + reduced [electron-transfer flavoprotein] + 2 ATP = 2 adenosylcob(III)alamin + 2 triphosphate + oxidized [electron-transfer flavoprotein] + 3 H(+) [RHEA:28671]
  2 cob(II)yrinate a,c diamide + reduced [electron-transfer flavoprotein] + 2 ATP = 2 adenosylcob(III)yrinate a,c-diamide + 2 triphosphate + oxidized [electron-transfer flavoprotein] + 3 H(+) [RHEA:11528]
Step 7 of 7: adenosylcobinamide-GDP ribazoletransferase (EC 2.7.8.26). Genes: cobS (THFILI_01565, A0A0A2WTH8)
  alpha-ribazole 5'-phosphate + adenosylcob(III)inamide-GDP = adenosylcob(III)alamin 5'-phosphate + GMP + H(+) [RHEA:23560]
  alpha-ribazole + adenosylcob(III)inamide-GDP = adenosylcob(III)alamin + GMP + H(+) [RHEA:16049]

Not placed at a step:
Other members. Genes: THFILI_01535 (A0A0A2WP81), THFILI_01540 (A0A0A2WTI3), cobD (THFILI_01495, A0A0A2WTT3), cobQ (THFILI_04735, A0A0A2WVL5), THFILI_01525 (A0A0D6XAM0), THFILI_01520 (A0A0D6XBL1)

Pathway: adenosylcobalamin biosynthesis (cofactor biosynthesis) in Thermus filiformis.
